# Tryptophan metabolism - Geminocystis sp. NIES-3708
KEGG pathway gee00380
Organism: Geminocystis sp. NIES-3708 (Prokaryotes > Bacteria > Cyanobacteriota > Geminocystis)
Derived from the reference map by orthology, which does not show that the pathway is active here.
Class: Metabolism > Amino acid metabolism

## Reactions
3-Hydroxyanthranilate => Cinnavalininate. 2 3-Hydroxyanthranilate + 4 Oxygen <=> Cinnavalininate + 2 Superoxide + 2 Hydrogen peroxide + 2 H+ (R02670, EC 1.11.1.6). Catalysed by catalase: GM3708_3035.
Indole-3-acetaldehyde => Indole-3-acetate. Indole-3-acetaldehyde + NAD+ + H2O <=> Indole-3-acetate + NADH + H+ (R02678, EC 1.2.1.3). Catalysed by aldehyde dehydrogenase (NAD+): GM3708_166.
(Indol-3-yl)acetamide => Indole-3-acetate. (Indol-3-yl)acetamide + H2O <=> Indole-3-acetate + Ammonia (R03096, EC 3.5.1.4). Catalysed by amidase: GM3708_1824.
2-Oxoadipate => Glutaryl-CoA. 2-Oxoadipate + CoA + NAD+ <=> Glutaryl-CoA + CO2 + NADH + H+ (R01933, EC 1.2.1.-). Catalysed by dihydrolipoyl dehydrogenase: GM3708_3063.
5-Hydroxyindoleacetaldehyde => 5-Hydroxyindoleacetate. 5-Hydroxyindoleacetaldehyde + NAD+ + H2O <=> 5-Hydroxyindoleacetate + H+ + NADH (R04903, EC 1.2.1.3). Catalysed by aldehyde dehydrogenase (NAD+): GM3708_166.
